PanModel (Yeast-Species-GEMs, pan): C5-Branched dibasic acid metabolism
Organism: Saccharomyces cerevisiae S288C
3 reactions and 3 genes.

1. 2-aceto-2-hydroxybutanoate synthase (r_0016), EC 2.2.1.6
   2-oxobutanoate + H+ + pyruvate -> (S)-2-acetyl-2-hydroxybutanoate + carbon dioxide  (mitochondrion)
   Genes: (ILV6 and ILV2) or ILV2

2. 3-isopropylmalate dehydrogenase (r_0061), EC 1.1.1.85
   (2R,3S)-3-isopropylmalate + NAD -> (2S)-2-isopropyl-3-oxosuccinate + H+ + NADH  (cytoplasm)
   Genes: LEU2

3. acetolactate synthase (r_0097), EC 2.2.1.6
   H+ + 2 pyruvate -> 2-acetyllactic acid + carbon dioxide  (mitochondrion)
   Genes: (ILV6 and ILV2) or ILV2